Phosphatidylinositol phosphate biosynthesis in Nocardioides gansuensis

Class: Phospholipid metabolism. Proteins placed by automatic annotation (unreviewed entries).

Member. Genes: DDE18_10890 (A0A2T8FAX5)
  a CDP-1,2-diacyl-sn-glycerol + 1D-myo-inositol 3-phosphate = a 1,2-diacyl-sn-glycero-3-phospho-(1D-myo-inositol-3-phosphate) + CMP + H(+) [RHEA:60504]
  1,2-di-(9Z-octadecenoyl)-sn-glycero-3-cytidine-5'-diphosphate + 1D-myo-inositol 3-phosphate = 1,2-di-(9Z-octadecenoyl)-sn-glycero-3-phospho-(1D-myo-inositol-3-phosphate) + CMP + H(+) [RHEA:61216]
